MapMan bin: Vesicle trafficking > post-Golgi trafficking > vesicle tethering > Golgin-mediated tethering > golgin (GC5/TMF)
Species: Arabidopsis thaliana
Database: MapMan bin assignment (PLAZA 5.0)
Identifier: 22.3.4.10.6
Parent bin: Vesicle trafficking > post-Golgi trafficking > vesicle tethering > Golgin-mediated tethering

Genes assigned to this bin (1):
- GC5 (golgin Putative 5)
